Hydroxycinnamic acid serotonin amides biosynthesis

Organism: Oryza glaberrima
Source: Plant Reactome R-OGL-1119344; GO: obsolete serotonin biosynthetic process from L-tryptophan (GO:0006587)

Inferred computationally, by protein orthology, from the curated rice pathway; names of forms and residue numbers follow that pathway's proteins.

Part of: Secondary metabolism

Steps in order:

Step 1. Aromatic-L-amino-acid decarboxylase
L-Trp → CO2 + tryptamine
Takes place in: cytosol
Catalysed by: Tryptophan decarboxylase, aromatic-L-amino-acid decarboxylase activity (EC 4.1.1.28)
Where:
  L-Trp = L-tryptophan zwitterion
  Tryptophan decarboxylase = any of LOC127781273, Homologues of Tryptophan decarboxylase (LOC_OS05G43510.1), LOC127757574, LOC127753144, ORGLA10G0078100, LOC127782501, ORGLA07G0104400
  Homologues of Tryptophan decarboxylase (LOC_OS05G43510.1) = any of ORGLA05G0195300
Leads to: step 2
Leads on, in another pathway, to: Strictosidine synthase (in Secologanin and strictosidine biosynthesis); tryptamine+H2O+O2->ammonia+indole acetaldehyde+H2O2 (in IAA biosynthesis I); tryptamine+O2+NADPH->N-hydroxyl-tryptamine+H2O+NADP+ (in IAA biosynthesis I)

Step 2. tryptamine+NAD(P)H+H++O2->serotonin+NAD(P)++H2
tryptamine + NAD(P)H + H+ + O2 → 5HT + NAD(P)+ + H2
Takes place in: cytosol
Catalysed by: ORGLA07G0090700, oxidoreductase activity, acting on paired donors, with incorporation or reduction of molecular oxygen, NAD(P)H as one donor, and incorporation of one atom of oxygen (EC 1.14.13)
Where:
  NAD(P)H = any of NADH, NADPH
  5HT = serotonin(1+)
  NAD(P)+ = any of NAD+, NADP+
  H2 = dihydrogen
Leads to: step 3, step 4, step 6, step 5

Step 3. serotonin+caffeoyl-CoA->H++caffeoylserotonin+coenzyme A
5HT + caffeoyl-CoA → H+ + caffeoylserotonin + CoA-SH
Takes place in: cytosol
Catalysed by: LOC127765834, hydroxycinnamoyltransferase activity
Where:
  CoA-SH = coenzyme A(4-)

Step 4. feruloyl-CoA+serotonin->H++feruloylserotonin+coenzyme A
feruloyl-CoA + 5HT → H+ + feruloylserotonin + CoA-SH
Takes place in: cytosol
Where:
  feruloyl-CoA = trans-feruloyl-CoA

Step 5. 4-coumaroyl-CoA+serotonin->H++p-coumaroylserotonin+coenzyme A
4-coumaroyl-CoA + 5HT → H+ + p-coumaroylserotonin + CoA-SH
Takes place in: cytosol

Step 6. serotonin+(E)-cinnamoyl-CoA->H++cinnamoylserotonin+coenzyme A
5HT + (E)-cinnamoyl-CoA → H+ + cinnamoylserotonin + CoA-SH
Takes place in: cytosol

Participating genes (9): LOC127753144, LOC127757574, LOC127765834, LOC127781273, LOC127782501, ORGLA05G0195300, ORGLA07G0090700, ORGLA07G0104400, ORGLA10G0078100